Organism: Porphyromonas loveana. Proteins placed by automatic annotation (unreviewed entries).

Sub-pathway: UDP-alpha-D-glucuronate from UDP-alpha-D-glucose
Step 1 of 1: UDP-glucose 6-dehydrogenase (EC 1.1.1.22). Genes: C7382_10489 (A0A2U1FKZ0)
  UDP-alpha-D-glucose + 2 NAD(+) + H2O = UDP-alpha-D-glucuronate + 2 NADH + 3 H(+) [RHEA:23596]

Pathway: UDP-alpha-D-glucuronate biosynthesis (nucleotide-sugar biosynthesis) in Porphyromonas loveana.
